Vitamin B6 metabolism - Corynebacterium singulare
KEGG pathway csx00750
Organism: Corynebacterium singulare (Prokaryotes > Bacteria > Actinomycetota > Corynebacterium)
Projected from a reference pathway through KEGG orthologs, so not all of it need apply to this organism.
Class: Metabolism > Metabolism of cofactors and vitamins

## Reactions
  2-Oxo-3-hydroxy-4-phosphobutanoate <=> O-Phospho-4-hydroxy-L-threonine. O-Phospho-4-hydroxy-L-threonine + 2-Oxoglutarate <=> 2-Oxo-3-hydroxy-4-phosphobutanoate + L-Glutamate (R05085, EC 2.6.1.52). Catalysed by phosphoserine aminotransferase: serC (CSING_04315).
  D-Ribose 5-phosphate + D-Glyceraldehyde 3-phosphate + L-Glutamine => Pyridoxal phosphate. D-Ribose 5-phosphate + D-Glyceraldehyde 3-phosphate + L-Glutamine <=> Pyridoxal phosphate + L-Glutamate + 3 H2O + Orthophosphate (R10089, EC 4.3.3.6). Catalysed by pyridoxal 5'-phosphate synthase pdxS subunit: pdxS (CSING_02895); pyridoxal 5'-phosphate synthase pdxT subunit: pdxT (CSING_02900).
  O-Phospho-4-hydroxy-L-threonine => 4-Hydroxy-L-threonine. O-Phospho-4-hydroxy-L-threonine + H2O <=> 4-Hydroxy-L-threonine + Orthophosphate (R05086, EC 4.2.3.1). Catalysed by threonine synthase: thrC (CSING_09490).
  Pyridoxal => Pyridoxal phosphate. ATP + Pyridoxal <=> ADP + Pyridoxal phosphate (R00174, EC 2.7.1.35). Catalysed by pyridoxine kinase: pdxY (CSING_10010).
  Pyridoxine => Pyridoxine phosphate. ATP + Pyridoxine <=> ADP + Pyridoxine phosphate (R01909, EC 2.7.1.35). Catalysed by pyridoxine kinase: pdxY.
  Pyridoxamine => Pyridoxamine phosphate. ATP + Pyridoxamine <=> ADP + Pyridoxamine phosphate (R02493, EC 2.7.1.35). Catalysed by pyridoxine kinase: pdxY.

## Compounds on the reference map, across all species
Pyridoxal phosphate; L-Glutamine; D-Ribose 5-phosphate; D-Glyceraldehyde 3-phosphate; Succinate semialdehyde; Pyridoxal; Glycolaldehyde; D-Erythrose 4-phosphate; Pyridoxine; Pyridoxamine; Pyridoxine phosphate; Pyridoxamine phosphate; 4-Pyridoxate; 4-Pyridoxolactone; 2-(Acetamidomethylene)succinate; 3-Hydroxy-2-methylpyridine-5-carboxylate; 4-Phospho-D-erythronate; 2-(Hydroxymethyl)-4-oxobutanoate; 3-Hydroxy-2-methylpyridine-4,5-dicarboxylate; 2-(Hydroxymethyl)-3-(acetamidomethylene)succinate; 3-Hydroxy-4-hydroxymethyl-2-methylpyridine-5-carboxylate; 2-Methyl-3-hydroxy-5-formylpyridine-4-carboxylate; Isopyridoxal; 5-Pyridoxolactone; 2-Oxo-3-hydroxy-4-phosphobutanoate; O-Phospho-4-hydroxy-L-threonine; 4-Hydroxy-L-threonine; 2-Amino-3-oxo-4-phosphonooxybutyrate; 3-Amino-2-oxopropyl phosphate

## Modules complete in this genome
  Pyridoxal phosphate biosynthesis, R5P + glyceraldehyde-3P + glutamine => pyridoxal-P (M00916)

## Related pathways
  Glycolysis / Gluconeogenesis; Pentose phosphate pathway; Glyoxylate and dicarboxylate metabolism; Butanoate metabolism; Thiamine metabolism
